Organism: Alcaligenes pakistanensis. Proteins placed by automatic annotation (unreviewed entries).

Sub-pathway: glutaryl-CoA from L-lysine
Step 6 of 6: dihydrolipoyllysine-residue succinyltransferase (EC 2.3.1.61). Genes: odhB (GCM10010096_17340, A0A8H9IM89)
  N(6)-[(R)-dihydrolipoyl]-L-lysyl-[protein] + succinyl-CoA = N(6)-[(R)-S(8)-succinyldihydrolipoyl]-L-lysyl-[protein] + CoA [RHEA:15213]

Pathway: L-lysine degradation via saccharopine pathway (amino-acid degradation) in Alcaligenes pakistanensis.
